Two-component system - Planctopirus ephydatiae
KEGG pathway peh02020
Organism: Planctopirus ephydatiae (Prokaryotes > Bacteria > Planctomycetota > Planctopirus)
Derived from the reference map by orthology, which does not show that the pathway is active here.
Class: Environmental Information Processing > Signal transduction

Interactions and regulation (reference wiring, genes placed by orthology):
- Key: -> activation, -| inhibition, => induced expression, =| repressed expression, --- binding, -+- dissociation, ..> indirect effect, -/- lost interaction, ... state change.
- Orthophosphate is linked to phoR_2/phoR_3 (relation type not given)
- phoR_2/phoR_3 -> arlR; phoP_1/phoP_2 (phosphorylation)
- phoP_1/phoP_2 => phoD_1 group (phoD_1, phoD_2, phoD_3, precursor [phoD])
- csrA_1 group (csrA_1, csrA_2, Spb1_00550 [csrA], Spb1_10890 [csrA], Spb1_11170 [csrA], Spb1_20190 [csrA], Spb1_28040 [csrA], Spb1_30570 [csrA], Spb1_37490 [csrA]) => barA_2
- barA_2 -> uvrY (phosphorylation)
- Copper is linked to cusS (relation type not given)
- cusS -> cusR (phosphorylation)
- glnD -> glnB_1/glnB_2
- the complex of cheA + mcp4 + cheW -> cheY_2/Spb1_27330 [cheY]; cheB (phosphorylation)
- cheB -| mcp4 (demethylation)
- cheR2 -> mcp4 (methylation)
- Oxygen is linked to fixL_1 (relation type not given)
- Spb1_29240 [flgM] -| fliA

Genes:
- phoR_2 (Spb1_11950): Alkaline phosphatase synthesis sensor protein PhoR [K07636; EC 2.7.13.3]
- phoR_3 (Spb1_23000): Alkaline phosphatase synthesis sensor protein PhoR [K07636; EC 2.7.13.3]
- arlR (Spb1_22940): Response regulator ArlR [K07657]
- phoP_1 (Spb1_03330): Alkaline phosphatase synthesis transcriptional regulatory protein PhoP [K07658]
- phoP_2 (Spb1_11940): Alkaline phosphatase synthesis transcriptional regulatory protein PhoP [K07658]
- phoD_1 (Spb1_21520): Alkaline phosphatase [K01113; EC 3.1.3.1]
- precursor: alkaline phosphatase D [K01113, K02280; EC 3.1.3.1]
- [EC:3.1.3.1]
- phoD_2 (Spb1_25480): Alkaline phosphatase [K01113; EC 3.1.3.1]
- phoD_3 (Spb1_37740): Alkaline phosphatase [K01113; EC 3.1.3.1]
- pstS (Spb1_22990): Phosphate-binding protein PstS precursor [K02040]
- mucD_1 (Spb1_01220): putative periplasmic serine endoprotease DegP-like precursor [K04771; EC 3.4.21.107]
- mucD_2 (Spb1_05760): putative periplasmic serine endoprotease DegP-like precursor [K04771; EC 3.4.21.107]
- mucD_3 (Spb1_17400): putative periplasmic serine endoprotease DegP-like precursor [K04771; EC 3.4.21.107]
- degP_1 (Spb1_19010): Periplasmic serine endoprotease DegP precursor [K04771; EC 3.4.21.107]
- degP_2 (Spb1_20770): Periplasmic serine endoprotease DegP precursor [K04771; EC 3.4.21.107]
- degP_3 (Spb1_26540): Periplasmic serine endoprotease DegP precursor [K04771; EC 3.4.21.107]
- htrA_3 (Spb1_26560): Putative serine protease HtrA [K04771; EC 3.4.21.107]
- mucD_5 (Spb1_33220): putative periplasmic serine endoprotease DegP-like precursor [K04771; EC 3.4.21.107]
- mdtA_2 (Spb1_18880): Multidrug resistance protein MdtA precursor [K07799]
- mdtB_2 (Spb1_18890): Multidrug resistance protein MdtB [K07788]
- mdtC (Spb1_18900): Multidrug resistance protein MdtC [K07789]
- cusS (Spb1_35240): Sensor kinase CusS [K07644; EC 2.7.13.3]
- cusR (Spb1_35250): Transcriptional regulatory protein CusR [K07665]
- fliC (Spb1_40450): A-type flagellin [K02406]
- fliA (Spb1_18160): RNA polymerase sigma factor FliA [K02405]
- motA (Spb1_33540): Motility protein [K02556]
- ctaA (Spb1_37130): Heme [K02259; EC 1.17.99.9]
- hhoB (Spb1_31310): Putative serine protease HhoB precursor [K08372; EC 3.4.21.-]
- dnaA_1 (Spb1_00010): Chromosomal replication initiator protein DnaA [K02313]
- dnaA_2 (Spb1_07860): Chromosomal replication initiator protein DnaA [K02313]
- Spb1_31900: ATP:dephospho-CoA triphosphoribosyl transferase [K05966; EC 2.4.2.52]
- maeA (Spb1_26300): NAD-dependent malic enzyme [K00027; EC 1.1.1.38]
- ybhF_2 (Spb1_16480): putative ABC transporter ATP-binding protein YbhF [K09697; EC 7.2.2.4]
- ybhF_4 (Spb1_38790): putative ABC transporter ATP-binding protein YbhF [K09697; EC 7.2.2.4]
- Spb1_16470: ABC-2 family transporter protein [K09696]
- Spb1_38800: ABC-2 family transporter protein [K09696]
- barA_2 (Spb1_39420): Signal transduction histidine-protein kinase BarA [K07678; EC 2.7.13.3]
- uvrY (Spb1_36350): Response regulator UvrY [K07689]
- csrA_1 (Spb1_00190): Carbon storage regulator [K03563]
- Spb1_00550: hypothetical protein [K03563]
- Spb1_10890: hypothetical protein [K03563]
- Spb1_11170: hypothetical protein [K03563]
- Spb1_20190: carbon storage regulator [K03563]
- csrA_2 (Spb1_22100): Carbon storage regulator [K03563]
- Spb1_28040: hypothetical protein [K03563]
- Spb1_30570: hypothetical protein [K03563]
- Spb1_37490: hypothetical protein [K03563]
- Spb1_15480: Flp/Fap pilin component [K02651]
- Spb1_16190: Flp/Fap pilin component [K02651]
- Spb1_16220: hypothetical protein [K02279]
- Spb1_26620: hypothetical protein [K02279]
- gspD_2 (Spb1_03190): Putative type II secretion system protein [K02280]
- gspD_3 (Spb1_16230): Putative type II secretion system protein [K02280]
- minD_1 (Spb1_16240): Septum site-determining protein MinD [K02282]
- Spb1_26600: Putative conjugal transfer protein [K02283; EC 7.4.2.8]
- Spb1_27410: Putative conjugal transfer protein [K02283; EC 7.4.2.8]
- Spb1_26590: Bacterial type II secretion system protein F domain protein [K12510]
- Spb1_27400: Bacterial type II secretion system protein F domain protein [K12510]
- Spb1_26580: Bacterial type II secretion system protein F domain protein [K12511]
- Spb1_27390: Bacterial type II secretion system protein F domain protein [K12511]
- glnD (Spb1_30540): Bifunctional uridylyltransferase/uridylyl-removing enzyme [K00990; EC 2.7.7.59]
- glnB_1 (Spb1_30510): Nitrogen regulatory protein P-II [K04751]
- glnB_2 (Spb1_30520): Nitrogen regulatory protein P-II [K04751]
- glnA_1 (Spb1_14670): Glutamine synthetase [K01915; EC 6.3.1.2]
- glnA_2 (Spb1_27440): Glutamine synthetase [K01915; EC 6.3.1.2]
- Spb1_24910: DNA-binding transcriptional response regulator [K07713]
- zraR_5 (Spb1_26920): Transcriptional regulatory protein ZraR [K07713]
- zraR_1 (Spb1_09060): Transcriptional regulatory protein ZraR [K07714]
- rpoN (Spb1_14790): RNA polymerase sigma-54 factor [K03092]
- cheR2 (Spb1_27350): Chemotaxis protein methyltransferase Cher2 [K00575; EC 2.1.1.80]
- mcp4 (Spb1_27320): Methyl-accepting chemotaxis protein 4 [K03406]
- cheW (Spb1_27310): Chemotaxis protein CheW [K03408]
- cheA (Spb1_27300): Chemotaxis protein CheA [K03407; EC 2.7.13.3]
- Spb1_27330: hypothetical protein [K03413]
- cheY_2 (Spb1_36320): Chemotaxis protein CheY [K03413]
- cheB (Spb1_27340): Chemotaxis response regulator protein-glutamate methylesterase [K03412; EC 3.1.1.61, 3.5.1.44]
- fixL_1 (Spb1_22110): Sensor protein FixL [K14986; EC 2.7.13.3]
- glsA1_1 (Spb1_19760): Glutaminase 1 [K01425; EC 3.5.1.2]
- glsA1_2 (Spb1_23120): Glutaminase 1 [K01425; EC 3.5.1.2]
- ythA (Spb1_34500): Putative cytochrome bd menaquinol oxidase subunit I [K00425; EC 7.1.1.7]
- Spb1_34490: Cytochrome oxidase subunit II [K00426; EC 7.1.1.7]
- Spb1_08620: Outer membrane efflux protein [K12340]
- Spb1_35720: Outer membrane efflux protein [K12340]
- Spb1_38180: outer membrane channel protein [K12340]
- Spb1_06570: Polysaccharide biosynthesis/export protein [K01991]
- Spb1_29240: hypothetical protein [K02398]
